Folate biosynthesis in Gardnerella piotii
Subsystem of 2792977.4 (emmamglass/bacterialvaginosis_interactions), a genome-scale metabolic model of Gardnerella piotii. It holds 8 reactions and 4 genes.
The model file names no subsystems; reactions are grouped by the subsystem or pathway that their identifiers have in BiGG, VMH, KEGG or MetaCyc, so a group may be only a fragment of its pathway.
Identifiers like gvg:HMPREF0421_20443 are KEGG genes, often of other species, which seem to stand in for this genome's matching genes.

1. Dihydroneopterin Aldolase, EC 4.1.2.25
   Dihydroneopterin <=> Glycolaldehyde + 6-hydroxymethyl dihydropterin  (cytosol)
   Genes: gvg:HMPREF0421_20443

2. 2-amino-4-hydroxy-6-hydroxymethyldihydropteridine diphosphokinase, EC 2.7.6.3
   6-hydroxymethyl dihydropterin + ATP <=> 2-Amino-4-hydroxy-6-hydroxymethyl-7-8-dihydropteridinediphosphate + AMP + 2 H+  (cytosol)
   Genes: gvg:HMPREF0421_20443

3. Aminodeoxychorismate Synthase, EC 2.6.1.85
   L-Glutamine + Chorismate <=> ADC + L-Glutamate  (cytosol)
   Genes: rha:RHA1_ro06665

4. 7,8-dihydrofolate synthetase, EC 6.3.2.12, 6.3.2.17
   Dihydropteroate + ATP + L-Glutamate => ADP + Phosphate + H+ + Dihydrofolate  (cytosol)
   Genes: gvg:HMPREF0421_21186

5. Gtp 8,9-Hydrolase, EC 3.5.4.16
   H2O + GTP => Formamidopyrimidine nucleoside triphosphate + H+  (cytosol)
   Genes: ful:C4N20_06915

6. Formamidopyrimidine Nucleoside Triphosphate Amidohydrolase, EC 3.5.4.16
   H2O + Formamidopyrimidine nucleoside triphosphate <=> 2,5-Diaminopyrimidine nucleoside triphosphate + Formate + H+  (cytosol)
   Genes: ful:C4N20_06915

7. 2,5-Diaminopyrimidine Nucleoside Triphosphate Mutase, EC 3.5.4.16
   2,5-Diaminopyrimidine nucleoside triphosphate <=> 2,5-Diamino-6-(5'-triphosphoryl-3',4'-trihydroxy-2'-oxopentyl)- amino-4-oxopyrimidine  (cytosol)
   Genes: ful:C4N20_06915

8. 2-Amino-4-Hydroxy-6-(Erythro-1,2,3-Trihydroxypropyl) Dihydropteridine Triphosphate Hydrolase, EC 3.5.4.16
   2,5-Diamino-6-(5'-triphosphoryl-3',4'-trihydroxy-2'-oxopentyl)- amino-4-oxopyrimidine => 7,8-Dihydroneopterin 3'-triphosphate + H2O  (cytosol)
   Genes: ful:C4N20_06915

Genes: gvg:HMPREF0421_20443, rha:RHA1_ro06665, gvg:HMPREF0421_21186, ful:C4N20_06915